Starch and sucrose metabolism in Neisseria brasiliensis
Subsystem of 2666100.4 (emmamglass/PATHGENN), a genome-scale metabolic model of Neisseria brasiliensis. It holds 11 reactions and 10 genes.
The model file names no subsystems; reactions are grouped by the subsystem or pathway that their identifiers have in BiGG, VMH, KEGG or MetaCyc, so a group may be only a fragment of its pathway.
The model names genes by KEGG entries, such as deo:CAY53_10930. These are probably homologs, not this organism's own genes.

reaction | equation | compartment | EC | gene rule | PMID
rxn38824_c: UDP glucuronic epimerase | UDPglucuronate ⇌ UDPgalacturonate | cytosol | 5.1.3.6 | deo:CAY53_10930 | -
rxn32595_c: maltose glucohydrolase | Maltose + H2O ⇌ 2 ALPHA-D-GLUCOSE | cytosol | 3.2.1.20 | dco:SAMEA4475696_1400 | -
rxn28256_c: R06088 | H2O + Sucrose ⇌ FRUCTOSE + ALPHA-D-GLUCOSE | cytosol | 3.2.1.20, 3.2.1.26, 3.2.1.48 | dco:SAMEA4475696_1400 | -
rxn15075_c: Maltose-6'-phosphate 6-phosphoglucohydrolase | maltose-6-phosphate + H2O ⇌ ALPHA-D-GLUCOSE + 6-O-phosphonato-alpha-D-glucopyranose | cytosol | 3.2.1.122 | elp:P12B_c3817 | -
rxn15073_c: Alpha,Alpha-Trehalose-6-Phosphate Phosphoglucohydrolase | Trehalose 6-phosphate + H2O ⇌ ALPHA-D-GLUCOSE + 6-O-phosphonato-alpha-D-glucopyranose | cytosol | 3.2.1.122 | elp:P12B_c3817 | -
rxn38344_c: Hexokinase | ATP + FRUCTOSE ⇌ ADP + H+ + 6-O-phosphonato-beta-D-fructofuranose | cytosol | 2.7.1.1, 2.7.1.4 | nbl:GJV52_02360 | -
rxn31426_c: 1,4-alpha-D-Glucan:orthophosphate alpha-D-glucosyltransferase | Amylose + Glucose-1-phosphate ⇌ Phosphate + Starch | cytosol | 2.4.1.1 | nbl:GJV52_09850 or nbl:GJV52_09855 | -
rxn06403_c: D-Glucoside glucohydrolase | D-Glucoside + H2O ⇌ ROH + D-Glucose | cytosol | 3.2.1.21 | now:GBF35_11770 or lxy:O159_27230 | -
rxn33580_c: Cellobiose Glucohydrolase | CELB + H2O ⇌ 2 beta-D-Glucose | cytosol | 3.2.1.21 | now:GBF35_11770 or lxy:O159_27230 | -
rxn19776_c: Adenosine Diphosphate Glucose Pyrophosphorylase | ATP + Glucose-1-phosphate → ADPglucose + PPi | cytosol | 2.7.7.27 | nbl:GJV52_06105 | -
rxn01967_c: beta-D-Glucose 1-phosphate 1,6-phosphomutase | beta-D-Glucose 1-phosphate ⇌ beta-D-Glucose 6-phosphate | cytosol | 5.4.2.6 | nbl:GJV52_07880 | -